Organism: Stenotrophomonas panacihumi. Proteins placed by automatic annotation (unreviewed entries).

Member: alpha,alpha-trehalose-phosphate synthase (UDP-forming) (EC 2.4.1.15). Genes: ARC20_05910 (A0A0R0ALZ6)
  D-glucose 6-phosphate + UDP-alpha-D-glucose = alpha,alpha-trehalose 6-phosphate + UDP + H(+) [RHEA:18889]
Member: trehalose-phosphatase (EC 3.1.3.12). Genes: ARC20_05920 (A0A0R0AV17)
  alpha,alpha-trehalose 6-phosphate + H2O = alpha,alpha-trehalose + phosphate [RHEA:23420]
Other members. Genes: ARC20_11480 (A0A0R0AHQ6)

Pathway: trehalose biosynthesis (glycan biosynthesis) in Stenotrophomonas panacihumi.
